One subsystem of Kluyveromyces_marxianus (Yeast-Species-GEMs, models), a genome-scale metabolic model of Kluyveromyces marxianus: 36 reactions and 15 genes.

- 2 acetyl-CoA <-> acetoacetyl-CoA + CoA in the cytoplasm. acetyl-CoA C-acetyltransferase (EC 2.3.1.9), encoded by ERG10. MetaNetX MNXR95194.
- acetoacetyl-CoA + acetyl-CoA + H2O -> 3-hydroxy-3-methylglutaryl-CoA + CoA + H+ in the cytoplasm. hydroxymethylglutaryl CoA synthase (EC 2.3.3.10), encoded by ERG13. KEGG R01978; MetaNetX MNXR107257.
- 3-hydroxy-3-methylglutaryl-CoA + 2 H+ + 2 NADPH -> (R)-mevalonate + CoA + 2 NADP(+) in the cytoplasm. hydroxymethylglutaryl CoA reductase (EC 1.1.1.34), encoded by HMG2 or HMG1. KEGG R02082; MetaNetX MNXR107304.
- (R)-mevalonate + ATP -> (R)-5-phosphomevalonic acid + ADP + H+ in the cytoplasm. mevalonate kinase (atp) (EC 2.7.1.36), encoded by ERG12. KEGG R02245; MetaNetX MNXR101495.
- (R)-5-phosphomevalonic acid + ATP -> (R)-5-diphosphomevalonic acid + ADP in the cytoplasm. phosphomevalonate kinase (EC 2.7.4.2), encoded by ERG8. KEGG R03245; MetaNetX MNXR103043.
- (R)-5-diphosphomevalonic acid + ATP -> ADP + CO2 + isopentenyl diphosphate + phosphate in the cytoplasm. mevalonate pyrophoshate decarboxylase (EC 4.1.1.33), encoded by MVD1. KEGG R01121; MetaNetX MNXR97776.
- isopentenyl diphosphate + prenyl diphosphate(3-) -> diphosphate + geranyl diphosphate in the cytoplasm. dimethylallyltranstransferase (EC 2.5.1.1, 2.5.1.10), encoded by ERG20. KEGG R01658; MetaNetX MNXR97512.
- geranyl diphosphate + isopentenyl diphosphate -> farnesyl diphosphate + diphosphate in the cytoplasm. geranyltranstransferase (EC 2.5.1.1, 2.5.1.10), encoded by ERG20. KEGG R02003; MetaNetX MNXR99634.
- farnesyl diphosphate + isopentenyl diphosphate -> geranylgeranyl diphosphate + diphosphate in the cytoplasm. farnesyltranstransferase (EC 2.5.1.-, 2.5.1.1, 2.5.1.10, 2.5.1.29), encoded by BTS1. KEGG R02061; MetaNetX MNXR99650.
- isopentenyl diphosphate <-> prenyl diphosphate(3-) in the cytoplasm. isopentenyl-diphosphate D-isomerase (EC 5.3.3.2), encoded by IDI1. KEGG R01123; MetaNetX MNXR100796.
- (R)-mevalonate + CTP -> (R)-5-phosphomevalonic acid + CDP + H+ in the cytoplasm. mevalonate kinase (ctp) (EC 2.7.1.36), encoded by ERG12. MetaNetX MNXR101496.
- (R)-mevalonate + GTP -> (R)-5-phosphomevalonic acid + GDP + H+ in the cytoplasm. mevalonate kinase (gtp) (EC 2.7.1.36), encoded by ERG12. MetaNetX MNXR101497.
- (R)-mevalonate + UTP -> (R)-5-phosphomevalonic acid + H+ + UDP in the cytoplasm. mevalonate kinase (UTP) (EC 2.7.1.36), encoded by ERG12. MetaNetX MNXR101498.
- 2 acetyl-CoA <-> acetoacetyl-CoA + CoA in the mitochondrion. acetyl-CoA C-acetyltransferase (EC 2.3.1.9), encoded by ERG10. MetaNetX MNXR95194.
- acetoacetyl-CoA + acetyl-CoA + H2O -> 3-hydroxy-3-methylglutaryl-CoA + CoA + H+ in the mitochondrion. hydroxymethylglutaryl CoA synthase (EC 2.3.3.10), encoded by ERG13. KEGG R01978; MetaNetX MNXR107257.
- 4-hydroxybenzoate + nonaprenyl diphosphate <-> diphosphate + 2 H+ + nonaprenyl 4-hydroxybenzoate in the cytoplasm. CAAX farnesyltransferase (EC 2.5.1.58), encoded by RAM1 and RAM2. KEGG R07273; MetaNetX MNXR110956.
- farnesyl diphosphate + isopentenyl diphosphate -> diphosphate + geranylgeranyl diphosphate in the lipid particle. cis-prenyltransferase step 01 (EC 2.5.1.87), encoded by RER2 or SRT1. KEGG R02061; MetaNetX MNXR99650.
- geranylgeranyl diphosphate + isopentenyl diphosphate -> diphosphate + pentaprenyl diphosphate in the lipid particle. cis-prenyltransferase step 02 (EC 2.5.1.87), encoded by RER2 or SRT1. KEGG R07475; MetaNetX MNXR100137.
- isopentenyl diphosphate + pentaprenyl diphosphate -> diphosphate + hexaprenyl diphosphate in the lipid particle. cis-prenyltransferase step 03 (EC 2.5.1.87), encoded by RER2 or SRT1. KEGG R05613; MetaNetX MNXR103150.
- hexaprenyl diphosphate + isopentenyl diphosphate -> diphosphate + heptaprenyl diphosphate in the lipid particle. cis-prenyltransferase step 04 (EC 2.5.1.87), encoded by RER2 or SRT1. KEGG R05612; MetaNetX MNXR100621.
- heptaprenyl diphosphate + isopentenyl diphosphate -> diphosphate + octaprenyl diphosphate in the lipid particle. cis-prenyltransferase step 05 (EC 2.5.1.87), encoded by RER2 or SRT1. KEGG R05611; MetaNetX MNXR109713.
- isopentenyl diphosphate + octaprenyl diphosphate -> diphosphate + nonaprenyl diphosphate in the lipid particle. cis-prenyltransferase step 06 (EC 2.5.1.87), encoded by RER2 or SRT1. KEGG R07267; MetaNetX MNXR110950.
- isopentenyl diphosphate + nonaprenyl diphosphate -> decaprenyl diphosphate + diphosphate in the lipid particle. cis-prenyltransferase step 07 (EC 2.5.1.87), encoded by RER2 or SRT1. KEGG R08747; MetaNetX MNXR112246.
- decaprenyl diphosphate + isopentenyl diphosphate -> diphosphate + undecaprenyl diphosphate in the lipid particle. cis-prenyltransferase step 08 (EC 2.5.1.87), encoded by RER2 or SRT1. MetaNetX MNXR105052.
- isopentenyl diphosphate + undecaprenyl diphosphate -> diphosphate + dodecaprenyl diphosphate in the lipid particle. cis-prenyltransferase step 09 (EC 2.5.1.87), encoded by RER2 or SRT1.
- dodecaprenyl diphosphate + isopentenyl diphosphate -> diphosphate + tridecaprenyl diphosphate in the lipid particle. cis-prenyltransferase step 10 (EC 2.5.1.87), encoded by RER2 or SRT1.
- isopentenyl diphosphate + tridecaprenyl diphosphate -> diphosphate + tetradecaprenyl diphosphate in the lipid particle. cis-prenyltransferase step 11 (EC 2.5.1.87), encoded by RER2 or SRT1.
- isopentenyl diphosphate + tetradecaprenyl diphosphate -> diphosphate + pentadecaprenyl diphosphate in the lipid particle. cis-prenyltransferase step 12 (EC 2.5.1.87), encoded by RER2 or SRT1.
- isopentenyl diphosphate + pentadecaprenyl diphosphate -> diphosphate + hexadecaprenyl diphosphate in the lipid particle. cis-prenyltransferase step 13 (EC 2.5.1.87), encoded by RER2 or SRT1.
- hexadecaprenyl diphosphate + isopentenyl diphosphate <-> diphosphate + heptadecaprenyl diphosphate in the lipid particle. cis-prenyltransferase step 14 (EC 2.5.1.87), encoded by RER2 or SRT1.
- heptadecaprenyl diphosphate + isopentenyl diphosphate <-> diphosphate + octadecaprenyl diphosphate in the lipid particle. cis-prenyltransferase step 15 (EC 2.5.1.87), encoded by RER2 or SRT1.
- isopentenyl diphosphate + octadecaprenyl diphosphate -> diphosphate + nonadecaprenyl diphosphate in the lipid particle. cis-prenyltransferase step 16 (EC 2.5.1.87), encoded by RER2 or SRT1.
- isopentenyl diphosphate + nonadecaprenyl diphosphate -> diphosphate + icosaprenyl diphosphate in the lipid particle. cis-prenyltransferase step 17 (EC 2.5.1.87), encoded by RER2 or SRT1.
- icosaprenyl diphosphate + isopentenyl diphosphate -> diphosphate + henicosaprenyl diphosphate in the lipid particle. cis-prenyltransferase step 18 (EC 2.5.1.87), encoded by RER2 or SRT1.
- henicosaprenyl diphosphate + isopentenyl diphosphate -> diphosphate + docosaprenyl diphosphate in the lipid particle. cis-prenyltransferase step 19 (EC 2.5.1.87), encoded by RER2 or SRT1.
- isopentenyl diphosphate + pentaprenyl diphosphate -> diphosphate + hexaprenyl diphosphate in the mitochondrion. trans-pentaprenyltranstransferase (EC 2.5.1.-), encoded by COQ1. KEGG R05613; MetaNetX MNXR103150.

Subsystem: Terpenoid backbone biosynthesis